Molybdopterin biosynthesis in Methanotorris igneus Kol 5

Genome GCF_000214415.1 (Euryarchaeota); 11 of 12 orthologous groups present.

- ModA, ABC-type molybdate transport system, periplasmic component (COG0725): METIG_RS00305 (WP_013798231.1, 357 aa), METIG_RS01590 (WP_013798490.1, 269 aa), METIG_RS05255 (WP_013799193.1, 280 aa)
- ModB, ABC-type molybdate transport system, permease component (COG4149): METIG_RS01595 (WP_013798491.1, 256 aa)
- MoaA, GTP 3',8-cyclase MoaA (COG2896; EC 4.1.99.22): METIG_RS01470 (WP_013798466.1, 294 aa), METIG_RS08845 (WP_013799879.1, 301 aa)
  GTP + AH2 + S-adenosyl-L-methionine = (8S)-3',8-cyclo-7,8-dihydroguanosine 5'-triphosphate + 5'-deoxyadenosine + L-methionine + A + H(+)
- MoaC, Molybdenum cofactor biosynthesis enzyme MoaC (COG0315; EC 4.6.1.17): METIG_RS04350 (WP_013799023.1, 154 aa)
  (8S)-3',8-cyclo-7,8-dihydroguanosine 5'-triphosphate = cyclic pyranopterin phosphate + diphosphate
- MoaE, Molybdopterin synthase catalytic subunit MoaE (COG0314; EC 2.8.1.12): METIG_RS03490 (WP_013798862.1, 146 aa)
  2 [molybdopterin-synthase sulfur-carrier protein]-C-terminal-Gly-aminoethanethioate + cyclic pyranopterin phosphate + H2O = molybdopterin + 2 [molybdopterin-synthase sulfur-carrier protein]-C-terminal Gly-Gly + 2 H(+)
- MoaD, Molybdopterin synthase sulfur carrier subunit MoaD (COG1977; EC 2.8.1.12): METIG_RS00050 (WP_013798183.1, 84 aa)
  2 [molybdopterin-synthase sulfur-carrier protein]-C-terminal-Gly-aminoethanethioate + cyclic pyranopterin phosphate + H2O = molybdopterin + 2 [molybdopterin-synthase sulfur-carrier protein]-C-terminal Gly-Gly + 2 H(+)
- MobA, Molybdopterin-guanine dinucleotide biosynthesis protein A (COG0746; EC 2.7.7.77): METIG_RS03905 (WP_048055525.1, 212 aa)
  Mo-molybdopterin + GTP + H(+) = Mo-molybdopterin guanine dinucleotide + diphosphate
- MobB, Molybdopterin-guanine dinucleotide biosynthesis adapter protein (COG1763): METIG_RS07960 (WP_048055595.1, 225 aa)
- ThiF, Molybdopterin biosynthesis adenylyltransferase (COG0476; EC 2.7.7.80): METIG_RS03485 (WP_013798861.1, 240 aa)
  [molybdopterin-synthase sulfur-carrier protein]-C-terminal Gly-Gly + ATP + H(+) = [molybdopterin-synthase sulfur-carrier protein]-C-terminal Gly-Gly-AMP + diphosphate
- MoeA, Molybdopterin Mo-transferase (COG0303; EC 2.10.1.1): METIG_RS01580 (WP_013798488.1, 376 aa), METIG_RS04110 (WP_013798980.1, 395 aa), METIG_RS08655 (WP_013799841.1, 617 aa)
  adenylyl-molybdopterin + molybdate = Mo-molybdopterin + AMP + H(+)
- MoaB, Molybdopterin adenylyltransferase MoaB/MogA (COG0521; EC 2.7.7.75): METIG_RS08035 (WP_013799719.1, 163 aa)
  molybdopterin + ATP + H(+) = adenylyl-molybdopterin + diphosphate
Not found in this genome: ModC (COG4148)
